One subsystem of ecYeastGEM (ecModels, model), a genome-scale metabolic model of Saccharomyces cerevisiae S288C: 72 reactions and 41 genes.

1. alpha,alpha-trehalase (arm)
   H2O + trehalose → pmet_r_0193  (vacuole)
   Genes: ATH1 or NTH2

2. alpha,alpha-trehalase (No1)
   pmet_r_0193 [vacuole] + 0.000181681 prot_P48016 [cytoplasm] → 2 D-glucose [vacuole]
   Genes: ATH1

3. alpha,alpha-trehalase (No2)
   pmet_r_0193 [vacuole] + 1.6633e-06 prot_P35172 [cytoplasm] → 2 D-glucose [vacuole]
   Genes: NTH2

4. alpha-glucosidase (arm)
   H2O + maltose → pmet_r_0198  (cytoplasm)
   Genes: MAL32 or IMA1 or MAL12 or IMA3 or IMA5 or IMA4

5. alpha-glucosidase (No1)
   pmet_r_0198 + 2.17354e-07 prot_P38158 → 2 D-glucose  (cytoplasm)
   Genes: MAL32

6. hexokinase (D-glucose:ATP) (arm)
   ATP + D-glucose → pmet_r_0534  (cytoplasm)
   Genes: NGK1 or GLK1 or HXK1 or HXK2 or EMI2

7. hexokinase (D-glucose:ATP) (No1)
   0.00016633 prot_Q06204 + pmet_r_0534 → ADP + D-glucose 6-phosphate + H+  (cytoplasm)
   Genes: NGK1

8. alpha,alpha-trehalose-phosphate synthase (UDP-forming) (arm)
   D-glucose 6-phosphate + UDP-D-glucose → pmet_r_0195  (cytoplasm)
   Genes: (TPS1 and TPS2 and TSL1) or (TPS1 and TPS2 and TPS3)

9. alpha,alpha-trehalose-phosphate synthase (UDP-forming) (No1)
   pmet_r_0195 + 1.7637e-06 prot_P31688 + 1.7637e-06 prot_P38427 + 1.7637e-06 prot_Q00764 → alpha,alpha-trehalose 6-phosphate + H+ + UDP  (cytoplasm)
   Genes: TPS1 and TPS2 and TSL1

10. trehalose-phosphatase (arm)
   alpha,alpha-trehalose 6-phosphate + H2O → pmet_r_1051  (cytoplasm)
   Genes: (TPS1 and TPS2 and TSL1) or (TPS1 and TPS2 and TPS3)

11. trehalose-phosphatase (No1)
   1.7637e-06 prot_P31688 + 1.7637e-06 prot_P38427 + 1.7637e-06 prot_Q00764 + pmet_r_1051 → phosphate + trehalose  (cytoplasm)
   Genes: TPS1 and TPS2 and TSL1

12. alpha,alpha-trehalase (No1)
   H2O + trehalose + 0.000289662 prot_P32356 → 2 D-glucose  (cytoplasm)
   Genes: NTH1

13. trehalose-phosphatase (No2)
   1.7637e-06 prot_P31688 + 1.7637e-06 prot_Q00764 + 1.7637e-06 prot_P38426 + pmet_r_1051 → phosphate + trehalose  (cytoplasm)
   Genes: TPS1 and TPS2 and TPS3

14. alpha,alpha-trehalose-phosphate synthase (UDP-forming) (No2)
   pmet_r_0195 + 1.7637e-06 prot_P31688 + 1.7637e-06 prot_Q00764 + 1.7637e-06 prot_P38426 → alpha,alpha-trehalose 6-phosphate + H+ + UDP  (cytoplasm)
   Genes: TPS1 and TPS2 and TPS3

15. glucose-6-phosphate isomerase (No1)
   D-glucose 6-phosphate + 4.0552e-07 prot_P12709 → D-fructose 6-phosphate  (cytoplasm)
   Genes: PGI1

16. glucose-6-phosphate isomerase (reversible) (No1)
   D-fructose 6-phosphate + 4.0552e-07 prot_P12709 → D-glucose 6-phosphate  (cytoplasm)
   Genes: PGI1

17. phosphoglucomutase (arm)
   D-glucose 6-phosphate → pmet_r_0888  (cytoplasm)
   Genes: PGM2 or PGM1

18. phosphoglucomutase (No1)
   pmet_r_0888 + 1.292e-06 prot_P37012 → D-glucose 1-phosphate  (cytoplasm)
   Genes: PGM2

19. UTP-glucose-1-phosphate uridylyltransferase (arm)
   D-glucose 1-phosphate + H+ + UTP → pmet_r_1084  (cytoplasm)
   Genes: YHL012W or UGP1

20. UTP-glucose-1-phosphate uridylyltransferase (No1)
   pmet_r_1084 + 2.9728e-06 prot_P38709 → diphosphate + UDP-D-glucose  (cytoplasm)
   Genes: YHL012W

21. 1,3-beta-glucan synthase (arm)
   UDP-D-glucose → pmet_r_0005  (cytoplasm)
   Genes: GSC2 or FKS3 or (FKS1 and ELO2)

22. 1,3-beta-glucan synthase (No1)
   pmet_r_0005 [cytoplasm] + 2.0833e-05 prot_P40989 [cytoplasm] → (1->3)-beta-D-glucan [cell envelope] + H+ [cytoplasm] + UDP [cytoplasm]
   Genes: GSC2

23. 1,3-beta-glucan synthase (No2)
   pmet_r_0005 [cytoplasm] + 2.0833e-05 prot_Q04952 [cytoplasm] → (1->3)-beta-D-glucan [cell envelope] + H+ [cytoplasm] + UDP [cytoplasm]
   Genes: FKS3

24. 1,3-beta-glucan synthase (No3)
   pmet_r_0005 [cytoplasm] + 2.0833e-05 prot_P25358 [cytoplasm] + 2.0833e-05 prot_P38631 [cytoplasm] → (1->3)-beta-D-glucan [cell envelope] + H+ [cytoplasm] + UDP [cytoplasm]
   Genes: FKS1 and ELO2

25. glycogen (starch) synthase (arm)
   UDP-D-glucose → pmet_r_0510  (cytoplasm)
   Genes: (GSY1 and GLG2) or (GSY1 and GLG1) or (GLG2 and GSY2) or (GLG1 and GSY2)

26. glycogen (starch) synthase (No1)
   pmet_r_0510 + 6.1387e-07 prot_P23337 + 6.1387e-07 prot_P47011 → glycogen + H+ + UDP  (cytoplasm)
   Genes: GSY1 and GLG2

27. glucan 1,4-alpha-glucosidase (No1)
   glycogen + H2O + 2.17354e-07 prot_Q06625 → D-glucose  (cytoplasm)
   Genes: GDB1

28. glycogen phosphorylase (No1)
   glycogen + phosphate + 5.5006e-06 prot_P06738 → D-glucose 1-phosphate  (cytoplasm)
   Genes: GPH1

29. phosphoglucomutase (reversible) (arm)
   D-glucose 1-phosphate → pmet_r_0888_REV  (cytoplasm)
   Genes: PGM2 or PGM1

30. phosphoglucomutase (reversible) (No1)
   1.292e-06 prot_P37012 + pmet_r_0888_REV → D-glucose 6-phosphate  (cytoplasm)
   Genes: PGM2

31. phosphoglucomutase (reversible) (No2)
   1.292e-06 prot_P33401 + pmet_r_0888_REV → D-glucose 6-phosphate  (cytoplasm)
   Genes: PGM1

32. glycogen (starch) synthase (No2)
   pmet_r_0510 + 6.1387e-07 prot_P23337 + 6.1387e-07 prot_P36143 → glycogen + H+ + UDP  (cytoplasm)
   Genes: GSY1 and GLG1

33. glycogen (starch) synthase (No3)
   pmet_r_0510 + 6.1387e-07 prot_P47011 + 6.1387e-07 prot_P27472 → glycogen + H+ + UDP  (cytoplasm)
   Genes: GLG2 and GSY2

34. glycogen (starch) synthase (No4)
   pmet_r_0510 + 6.1387e-07 prot_P36143 + 6.1387e-07 prot_P27472 → glycogen + H+ + UDP  (cytoplasm)
   Genes: GLG1 and GSY2

35. UTP-glucose-1-phosphate uridylyltransferase (reversible) (arm)
   diphosphate + UDP-D-glucose → pmet_r_1084_REV  (cytoplasm)
   Genes: YHL012W or UGP1

36. UTP-glucose-1-phosphate uridylyltransferase (reversible) (No1)
   4.3745e-05 prot_P38709 + pmet_r_1084_REV → D-glucose 1-phosphate + H+ + UTP  (cytoplasm)
   Genes: YHL012W

37. UTP-glucose-1-phosphate uridylyltransferase (reversible) (No2)
   1.0288e-05 prot_P32861 + pmet_r_1084_REV → D-glucose 1-phosphate + H+ + UTP  (cytoplasm)
   Genes: UGP1

38. UTP-glucose-1-phosphate uridylyltransferase (No2)
   pmet_r_1084 + 1.0288e-05 prot_P32861 → diphosphate + UDP-D-glucose  (cytoplasm)
   Genes: UGP1

39. phosphoglucomutase (No2)
   pmet_r_0888 + 1.292e-06 prot_P33401 → D-glucose 1-phosphate  (cytoplasm)
   Genes: PGM1

40. hexokinase (D-glucose:ATP) (No2)
   pmet_r_0534 + 1.0138e-06 prot_P17709 → ADP + D-glucose 6-phosphate + H+  (cytoplasm)
   Genes: GLK1

41. hexokinase (D-glucose:ATP) (No3)
   1.0138e-06 prot_P04806 + pmet_r_0534 → ADP + D-glucose 6-phosphate + H+  (cytoplasm)
   Genes: HXK1

42. hexokinase (D-glucose:ATP) (No4)
   2.1924e-06 prot_P04807 + pmet_r_0534 → ADP + D-glucose 6-phosphate + H+  (cytoplasm)
   Genes: HXK2

43. hexokinase (D-glucose:ATP) (No5)
   pmet_r_0534 + 1.8618e-07 prot_Q04409 → ADP + D-glucose 6-phosphate + H+  (cytoplasm)
   Genes: EMI2

44. alpha-glucosidase (No2)
   pmet_r_0198 + 2.17354e-07 prot_P53051 → 2 D-glucose  (cytoplasm)
   Genes: IMA1

45. alpha-glucosidase (No3)
   pmet_r_0198 + 2.17354e-07 prot_P53341 → 2 D-glucose  (cytoplasm)
   Genes: MAL12

46. alpha-glucosidase (No4)
   pmet_r_0198 + 2.17354e-07 prot_P0CW40 → 2 D-glucose  (cytoplasm)
   Genes: IMA3

47. alpha-glucosidase (No5)
   pmet_r_0198 + 2.17354e-07 prot_P40884 → 2 D-glucose  (cytoplasm)
   Genes: IMA5

48. alpha-glucosidase (No6)
   pmet_r_0198 + 2.17354e-07 prot_P0CW41 → 2 D-glucose  (cytoplasm)
   Genes: IMA4

49. exo-1,3-beta-glucan glucohydrase (arm)
   (1->3)-beta-D-glucan + H2O → pmet_r_0370  (extracellular)
   Genes: EXG2 or BGL2 or EXG1 or DSE4 or SPR1

50. exo-1,3-beta-glucan glucohydrase (No1)
   pmet_r_0370 [extracellular] + 1.4854e-05 prot_P52911 [cytoplasm] → D-glucose [extracellular]
   Genes: EXG2

51. exo-1,3-beta-glucan glucohydrase (No2)
   pmet_r_0370 [extracellular] + 1.4854e-05 prot_P15703 [cytoplasm] → D-glucose [extracellular]
   Genes: BGL2

52. exo-1,3-beta-glucan glucohydrase (No3)
   pmet_r_0370 [extracellular] + 1.4854e-05 prot_P23776 [cytoplasm] → D-glucose [extracellular]
   Genes: EXG1

53. exo-1,3-beta-glucan glucohydrase (No4)
   pmet_r_0370 [extracellular] + 0.00026042 prot_P53753 [cytoplasm] → D-glucose [extracellular]
   Genes: DSE4

54. exo-1,3-beta-glucan glucohydrase (No5)
   pmet_r_0370 [extracellular] + 1.4854e-05 prot_P32603 [cytoplasm] → D-glucose [extracellular]
   Genes: SPR1

55. glucan 1,4-alpha-glucosidase, vacuole (No1)
   glycogen [vacuole] + H2O [vacuole] + 2.17354e-07 prot_P08019 [cytoplasm] → D-glucose [vacuole]
   Genes: SGA1

56. hexokinase (D-fructose:ATP) (arm)
   ATP + D-fructose → pmet_r_0533  (cytoplasm)
   Genes: NGK1 or HXK1 or HXK2

57. hexokinase (D-fructose:ATP) (No1)
   pmet_r_0533 + 4.4587e-06 prot_Q06204 → ADP + D-fructose 6-phosphate + H+  (cytoplasm)
   Genes: NGK1

58. hexokinase (D-fructose:ATP) (No2)
   pmet_r_0533 + 1.0138e-06 prot_P04806 → ADP + D-fructose 6-phosphate + H+  (cytoplasm)
   Genes: HXK1

59. hexokinase (D-fructose:ATP) (No3)
   pmet_r_0533 + 2.1924e-06 prot_P04807 → ADP + D-fructose 6-phosphate + H+  (cytoplasm)
   Genes: HXK2

60. hexokinase (D-mannose:ATP) (arm)
   ATP + D-mannose → pmet_r_0535  (cytoplasm)
   Genes: NGK1 or HXK1 or HXK2

61. hexokinase (D-mannose:ATP) (No1)
   4.4587e-06 prot_Q06204 + pmet_r_0535 → ADP + D-mannose 6-phosphate + H+  (cytoplasm)
   Genes: NGK1

62. hexokinase (D-mannose:ATP) (No2)
   1.0138e-06 prot_P04806 + pmet_r_0535 → ADP + D-mannose 6-phosphate + H+  (cytoplasm)
   Genes: HXK1

63. hexokinase (D-mannose:ATP) (No3)
   2.1924e-06 prot_P04807 + pmet_r_0535 → ADP + D-mannose 6-phosphate + H+  (cytoplasm)
   Genes: HXK2

64. sucrose hydrolyzing enxyme (No1)
   H2O [extracellular] + sucrose [extracellular] + 8.0985e-08 prot_P00724 [cytoplasm] → D-fructose [extracellular] + D-glucose [extracellular]
   Genes: SUC2

65. phosphopentomutase (arm)
   alpha-D-ribose 1-phosphate(2-) → pmet_r_0907  (cytoplasm)
   Genes: PGM1 or PGM2 or PRM15

66. phosphopentomutase (No1)
   1.292e-06 prot_P33401 + pmet_r_0907 → ribose-5-phosphate  (cytoplasm)
   Genes: PGM1

67. phosphopentomutase (reversible) (arm)
   ribose-5-phosphate → pmet_r_0907_REV  (cytoplasm)
   Genes: PGM1 or PGM2 or PRM15

68. phosphopentomutase (reversible) (No1)
   1.292e-06 prot_P33401 + pmet_r_0907_REV → alpha-D-ribose 1-phosphate(2-)  (cytoplasm)
   Genes: PGM1

69. phosphopentomutase (reversible) (No2)
   1.292e-06 prot_P37012 + pmet_r_0907_REV → alpha-D-ribose 1-phosphate(2-)  (cytoplasm)
   Genes: PGM2

70. phosphopentomutase (reversible) (No3)
   1.6057e-06 prot_Q03262 + pmet_r_0907_REV → alpha-D-ribose 1-phosphate(2-)  (cytoplasm)
   Genes: PRM15

71. phosphopentomutase (No2)
   1.292e-06 prot_P37012 + pmet_r_0907 → ribose-5-phosphate  (cytoplasm)
   Genes: PGM2

72. phosphopentomutase (No3)
   pmet_r_0907 + 1.6057e-06 prot_Q03262 → ribose-5-phosphate  (cytoplasm)
   Genes: PRM15

Genes: GSC2, FKS3, FKS1, ELO2, ATH1, NTH2, NTH1, TPS1, TPS2, TSL1, TPS3, MAL32, IMA1, MAL12, IMA3, IMA5, IMA4, EXG2, BGL2, EXG1, DSE4, SPR1, GDB1, SGA1, PGI1, GSY1, GLG2, GLG1, GSY2, GPH1, NGK1, HXK1, HXK2, GLK1, EMI2, PGM2, PGM1, PRM15, SUC2, YHL012W, UGP1

Subsystem: Starch and sucrose metabolism